Organism: Triticum turgidum
Source: MapMan bin assignment (PLAZA 5.0)

Genes assigned to this bin (3):
- TRITD3Bv1G263210
- TRITD3Av1G268610
- TRITD4Av1G245900

MapMan bin: RNA processing > mRNA silencing > transacting siRNA pathway > ssRNA polymerase (RDR6)
Identifier: 16.9.1.1
Parent bin: RNA processing > mRNA silencing > transacting siRNA pathway
